L-tryptophan biosynthesis in Pseudoxanthomonas indica

Class: Amino-acid biosynthesis. Proteins placed by automatic annotation (unreviewed entries).

Sub-pathway: L-tryptophan from chorismate
Step 1 of 5: anthranilate synthase (EC 4.1.3.27). Genes: trpE (SAMN06296058_2352, A0A1T5LDE4)
  chorismate + L-glutamine = anthranilate + pyruvate + L-glutamate + H(+) [RHEA:21732]
Step 2 of 5: anthranilate phosphoribosyltransferase (EC 2.4.2.18). Genes: trpD (SAMN06296058_2355, A0A1T5LDG2)
  N-(5-phospho-beta-D-ribosyl)anthranilate + diphosphate = 5-phospho-alpha-D-ribose 1-diphosphate + anthranilate [RHEA:11768]
Step 3 of 5: phosphoribosylanthranilate isomerase (EC 5.3.1.24). Genes: trpF (SAMN06296058_0378, A0A1T5J0C6)
  N-(5-phospho-beta-D-ribosyl)anthranilate = 1-(2-carboxyphenylamino)-1-deoxy-D-ribulose 5-phosphate [RHEA:21540]
Step 4 of 5: indole-3-glycerol-phosphate synthase (EC 4.1.1.48). Genes: trpC (SAMN06296058_2357, A0A1T5LDI1)
  1-(2-carboxyphenylamino)-1-deoxy-D-ribulose 5-phosphate + H(+) = (1S,2R)-1-C-(indol-3-yl)glycerol 3-phosphate + CO2 + H2O [RHEA:23476]
Step 5 of 5: tryptophan synthase (EC 4.2.1.20). Genes: trpA (SAMN06296058_0374, A0A1T5J088), trpB (SAMN06296058_0376, A0A1T5J0B6)
  (1S,2R)-1-C-(indol-3-yl)glycerol 3-phosphate + L-serine = D-glyceraldehyde 3-phosphate + L-tryptophan + H2O [RHEA:10532]
